Fatty acid synthesis in Marvinbryantia foexigens I 52 DSM 14469
Subsystem of AGORA2 Marvinbryantia foexigens I 52 DSM 14469, a genome-scale metabolic model of Marvinbryantia foexigens I 52 DSM 14469, version 2.01. It holds 89 reactions and 10 genes.
Reactions are grouped by the subsystem they have in other AGORA2 strains.

1. 3-oxoacyl-[acyl-carrier-protein] synthase (n-C10:0) (3OAS100), EC 2.3.1.41
   proton + Malonyl-[acyl-carrier protein] + Octanoyl-ACP (n-C8:0ACP) => 3-Oxodecanoyl-[acyl-carrier protein] + acyl carrier protein + Carbon dioxide  (cytoplasm)
   Genes: 478749.5.peg.24

2. 3-oxoacyl-[acyl-carrier-protein] reductase (n-C10:0) (3OAR100), EC 1.1.1.100
   3-Oxodecanoyl-[acyl-carrier protein] + proton + Nicotinamide adenine dinucleotide phosphate - reduced <=> (R)-3-Hydroxydecanoyl-[acyl-carrier protein] + Nicotinamide adenine dinucleotide phosphate  (cytoplasm)
   Genes: 478749.5.peg.1680 or 478749.5.peg.2157 or 478749.5.peg.23 or 478749.5.peg.3222

3. 3-hydroxyacyl-[acyl-carrier-protein] dehydratase (n-C10:0) (3HAD100), EC 4.2.1.59
   (R)-3-Hydroxydecanoyl-[acyl-carrier protein] => Water + trans-Dec-2-enoyl-[acyl-carrier protein]  (cytoplasm)
   Genes: 478749.5.peg.26

4. 10-methyl-undecanoyl-ACPmalonyl-[acyl-carrier-protein] C-acyltransferase (decarboxylating) (3OAS10M11), EC 2.3.1.41
   10-methyl-undecanoyl-ACP + proton + Malonyl-[acyl-carrier protein] => 12-methyl-3-oxo-tridecanoyl-ACP + acyl carrier protein + Carbon dioxide  (cytoplasm)
   Genes: 478749.5.peg.24

5. 12-methyl-3-oxo-tridecanoyl-ACPNADP+ oxidoreductase (3OAR12M13), EC 1.1.1.100
   12-methyl-3-oxo-tridecanoyl-ACP + proton + Nicotinamide adenine dinucleotide phosphate - reduced <=> 12-methyl-3-hydroxy-tridecanoyl-ACP + Nicotinamide adenine dinucleotide phosphate  (cytoplasm)
   Genes: 478749.5.peg.1680 or 478749.5.peg.2157 or 478749.5.peg.23 or 478749.5.peg.3222

6. 12-methyl-3-hydroxy-tridecanoyl-ACP hydro-lyase (3HAD12M13), EC 4.2.1.59
   12-methyl-3-hydroxy-tridecanoyl-ACP => 12-methyl-trans-tridec-2-enoyl-ACP + Water  (cytoplasm)
   Genes: 478749.5.peg.26

7. 10-methyl-dodecanoyl-ACPmalonyl-[acyl-carrier-protein] C-acyltransferase (decarboxylating) (3OAS10M12), EC 2.3.1.41
   10-methyl-dodecanoyl-ACP + proton + Malonyl-[acyl-carrier protein] => 12-methyl-3-oxo-tetra-decanoyl-ACP + acyl carrier protein + Carbon dioxide  (cytoplasm)
   Genes: 478749.5.peg.24

8. 12-methyl-3-oxo-tetra-decanoyl-ACPNADP+ oxidoreductase (3OAR12M14), EC 1.1.1.100
   12-methyl-3-oxo-tetra-decanoyl-ACP + proton + Nicotinamide adenine dinucleotide phosphate - reduced <=> 12-methyl-3-hydroxy-tetra-decanoyl-ACP + Nicotinamide adenine dinucleotide phosphate  (cytoplasm)
   Genes: 478749.5.peg.1680 or 478749.5.peg.2157 or 478749.5.peg.23 or 478749.5.peg.3222

9. 12-methyl-3-hydroxy-tetra-decanoyl-ACP hydro-lyase (3HAD12M14), EC 4.2.1.59
   12-methyl-3-hydroxy-tetra-decanoyl-ACP => 12-methyl-trans-tetra-dec-2-enoyl-ACP + Water  (cytoplasm)
   Genes: 478749.5.peg.26

10. 11-methyl-dodecanoyl-ACPmalonyl-[acyl-carrier-protein] C-acyltransferase (decarboxylating) (3OAS11M12), EC 2.3.1.41
   11-methyl-dodecanoyl-ACP + proton + Malonyl-[acyl-carrier protein] => 13-methyl-3-oxo-tetra-decanoyl-ACP + acyl carrier protein + Carbon dioxide  (cytoplasm)
   Genes: 478749.5.peg.24

11. 13-methyl-3-oxo-tetra-decanoyl-ACPNADP+ oxidoreductase (3OAR13M14), EC 1.1.1.100
   13-methyl-3-oxo-tetra-decanoyl-ACP + proton + Nicotinamide adenine dinucleotide phosphate - reduced <=> 13-methyl-3-hydroxy-tetra-decanoyl-ACP + Nicotinamide adenine dinucleotide phosphate  (cytoplasm)
   Genes: 478749.5.peg.1680 or 478749.5.peg.2157 or 478749.5.peg.23 or 478749.5.peg.3222

12. 13-methyl-3-hydroxy-tetra-decanoyl-ACP hydro-lyase (3HAD13M14), EC 4.2.1.59
   13-methyl-3-hydroxy-tetra-decanoyl-ACP => 13-methyl-trans-tetra-dec-2-enoyl-ACP + Water  (cytoplasm)
   Genes: 478749.5.peg.26

13. 3-oxoacyl-[acyl-carrier-protein] synthase (n-C12:0) (3OAS120), EC 2.3.1.41
   Decanoyl-ACP (n-C10:0ACP) + proton + Malonyl-[acyl-carrier protein] => 3-Oxododecanoyl-[acyl-carrier protein] + acyl carrier protein + Carbon dioxide  (cytoplasm)
   Genes: 478749.5.peg.24

14. 3-oxoacyl-[acyl-carrier-protein] reductase (n-C12:0) (3OAR120), EC 1.1.1.100
   3-Oxododecanoyl-[acyl-carrier protein] + proton + Nicotinamide adenine dinucleotide phosphate - reduced <=> (R)-3-Hydroxydodecanoyl-[acyl-carrier protein] + Nicotinamide adenine dinucleotide phosphate  (cytoplasm)
   Genes: 478749.5.peg.1680 or 478749.5.peg.2157 or 478749.5.peg.23 or 478749.5.peg.3222

15. 3-hydroxyacyl-[acyl-carrier-protein] dehydratase (n-C12:0) (3HAD120), EC 4.2.1.59
   (R)-3-Hydroxydodecanoyl-[acyl-carrier protein] => Water + trans-Dodec-2-enoyl-[acyl-carrier protein]  (cytoplasm)
   Genes: 478749.5.peg.26

16. 12-methyl-tridecanoyl-ACPmalonyl-[acyl-carrier-protein] C-acyltransferase (decarboxylating) (3OAS12M13), EC 2.3.1.41
   12-methyl-tridecanoyl-ACP + proton + Malonyl-[acyl-carrier protein] => 14-methyl-3-oxo-pentadecanoyl-ACP + acyl carrier protein + Carbon dioxide  (cytoplasm)
   Genes: 478749.5.peg.24

17. 14-methyl-3-oxo-pentadecanoyl-ACPNADP+ oxidoreductase (3OAR14M15), EC 1.1.1.100
   14-methyl-3-oxo-pentadecanoyl-ACP + proton + Nicotinamide adenine dinucleotide phosphate - reduced <=> 14-methyl-3-hydroxy-pentadecanoyl-ACP + Nicotinamide adenine dinucleotide phosphate  (cytoplasm)
   Genes: 478749.5.peg.1680 or 478749.5.peg.2157 or 478749.5.peg.23 or 478749.5.peg.3222

18. 14-methyl-3-hydroxy-pentadecanoyl-ACP hydro-lyase (3HAD14M15), EC 4.2.1.59
   14-methyl-3-hydroxy-pentadecanoyl-ACP => 14-methyl-trans-pentadec-2-enoyl-ACP + Water  (cytoplasm)
   Genes: 478749.5.peg.26

19. 12-methyl-tetra-decanoyl-ACPmalonyl-[acyl-carrier-protein] C-acyltransferase (decarboxylating) (3OAS12M14), EC 2.3.1.41
   12-methyl-tetra-decanoyl-ACP + proton + Malonyl-[acyl-carrier protein] => 14-methyl-3-oxo-hexa-decanoyl-ACP + acyl carrier protein + Carbon dioxide  (cytoplasm)
   Genes: 478749.5.peg.24

20. 14-methyl-3-oxo-hexa-decanoyl-ACPNADP+ oxidoreductase (3OAR14M16), EC 1.1.1.100
   14-methyl-3-oxo-hexa-decanoyl-ACP + proton + Nicotinamide adenine dinucleotide phosphate - reduced <=> 14-methyl-3-hydroxy-hexa-decanoyl-ACP + Nicotinamide adenine dinucleotide phosphate  (cytoplasm)
   Genes: 478749.5.peg.1680 or 478749.5.peg.2157 or 478749.5.peg.23 or 478749.5.peg.3222

21. 14-methyl-3-hydroxy-hexa-decanoyl-ACP hydro-lyase (3HAD14M16), EC 4.2.1.59
   14-methyl-3-hydroxy-hexa-decanoyl-ACP => 14-methyl-trans-hexa-dec-2-enoyl-ACP + Water  (cytoplasm)
   Genes: 478749.5.peg.26

22. 13-methyl-tetra-decanoyl-ACPmalonyl-[acyl-carrier-protein] C-acyltransferase (decarboxylating) (3OAS13M14), EC 2.3.1.41
   13-methyl-tetra-decanoyl-ACP + proton + Malonyl-[acyl-carrier protein] => 15-methyl-3-oxo-hexa-decanoyl-ACP + acyl carrier protein + Carbon dioxide  (cytoplasm)
   Genes: 478749.5.peg.24

23. 15-methyl-3-oxo-hexa-decanoyl-ACPNADP+ oxidoreductase (3OAR15M16), EC 1.1.1.100
   15-methyl-3-oxo-hexa-decanoyl-ACP + proton + Nicotinamide adenine dinucleotide phosphate - reduced <=> 15-methyl-3-hydroxy-hexa-decanoyl-ACP + Nicotinamide adenine dinucleotide phosphate  (cytoplasm)
   Genes: 478749.5.peg.1680 or 478749.5.peg.2157 or 478749.5.peg.23 or 478749.5.peg.3222

24. 15-methyl-3-hydroxy-hexa-decanoyl-ACP hydro-lyase (3HAD15M16), EC 4.2.1.59
   15-methyl-3-hydroxy-hexa-decanoyl-ACP => 15-methyl-trans-hexa-dec-2-enoyl-ACP + Water  (cytoplasm)
   Genes: 478749.5.peg.26

25. 3-oxoacyl-[acyl-carrier-protein] synthase (n-C14:0) (3OAS140), EC 2.3.1.41
   Dodecanoyl-ACP (n-C12:0ACP) + proton + Malonyl-[acyl-carrier protein] => 3-Oxotetradecanoyl-[acyl-carrier protein] + acyl carrier protein + Carbon dioxide  (cytoplasm)
   Genes: 478749.5.peg.24

26. 3-oxoacyl-[acyl-carrier-protein] reductase (n-C14:0) (3OAR140), EC 1.1.1.100
   3-Oxotetradecanoyl-[acyl-carrier protein] + proton + Nicotinamide adenine dinucleotide phosphate - reduced <=> (R)-3-Hydroxytetradecanoyl-[acyl-carrier protein] + Nicotinamide adenine dinucleotide phosphate  (cytoplasm)
   Genes: 478749.5.peg.1680 or 478749.5.peg.2157 or 478749.5.peg.23 or 478749.5.peg.3222

27. 3-hydroxyacyl-[acyl-carrier-protein] dehydratase (n-C14:0) (3HAD140), EC 4.2.1.59
   (R)-3-Hydroxytetradecanoyl-[acyl-carrier protein] => Water + trans-Tetradec-2-enoyl-[acyl-carrier protein]  (cytoplasm)
   Genes: 478749.5.peg.26

28. 3-oxoacyl-[acyl-carrier-protein] synthase (n-C16:0) (3OAS160), EC 2.3.1.41
   proton + Malonyl-[acyl-carrier protein] + Myristoyl-ACP (n-C14:0ACP) => 3-Oxohexadecanoyl-[acyl-carrier protein] + acyl carrier protein + Carbon dioxide  (cytoplasm)
   Genes: 478749.5.peg.24

29. 3-oxoacyl-[acyl-carrier-protein] reductase (n-C16:0) (3OAR160), EC 1.1.1.100
   3-Oxohexadecanoyl-[acyl-carrier protein] + proton + Nicotinamide adenine dinucleotide phosphate - reduced <=> R-3-hydroxypalmitoyl-[acyl-carrier protein] + Nicotinamide adenine dinucleotide phosphate  (cytoplasm)
   Genes: 478749.5.peg.1680 or 478749.5.peg.2157 or 478749.5.peg.23 or 478749.5.peg.3222

30. 3-hydroxyacyl-[acyl-carrier-protein] dehydratase (n-C16:0) (3HAD160), EC 4.2.1.59
   R-3-hydroxypalmitoyl-[acyl-carrier protein] => Water + trans-Hexadec-2-enoyl-[acyl-carrier protein]  (cytoplasm)
   Genes: 478749.5.peg.26

31. 3-oxoacyl-[acyl-carrier-protein] synthase (n-C18:0) (3OAS180), EC 2.3.1.41
   proton + Malonyl-[acyl-carrier protein] + Palmitoyl-ACP (n-C16:0ACP) => 3-Oxooctadecanoyl-[acyl-carrier protein] + acyl carrier protein + Carbon dioxide  (cytoplasm)
   Genes: 478749.5.peg.24

32. 3-oxoacyl-[acyl-carrier-protein] reductase (n-C18:0) (3OAR180), EC 1.1.1.100
   3-Oxooctadecanoyl-[acyl-carrier protein] + proton + Nicotinamide adenine dinucleotide phosphate - reduced <=> (R)-3-Hydroxyoctadecanoyl-[acyl-carrier protein] + Nicotinamide adenine dinucleotide phosphate  (cytoplasm)
   Genes: 478749.5.peg.1680 or 478749.5.peg.2157 or 478749.5.peg.23 or 478749.5.peg.3222

33. 3-hydroxyacyl-[acyl-carrier-protein] dehydratase (n-C18:0) (3HAD180), EC 4.2.1.59
   (R)-3-Hydroxyoctadecanoyl-[acyl-carrier protein] => Water + trans-octadec-2-enoyl-[acyl-carrier protein]  (cytoplasm)
   Genes: 478749.5.peg.26

34. 2-methylpropionyl-ACPmalonyl-[acyl-carrier-protein] C-acyltransferase (decarboxylating) (3OAS2M3), EC 2.3.1.41
   2-methylpropionyl-ACP,isobutyryl-ACP + proton + Malonyl-[acyl-carrier protein] => 4-methyl-3-oxo-pentanoyl-ACP + acyl carrier protein + Carbon dioxide  (cytoplasm)
   Genes: 478749.5.peg.24

35. 4-methyl-3-oxo-pentanoyl-ACPNADP+ oxidoreductase (3OAR4M5), EC 1.1.1.100
   4-methyl-3-oxo-pentanoyl-ACP + proton + Nicotinamide adenine dinucleotide phosphate - reduced <=> 4-methyl-3-hydroxy-pentanoyl-ACP + Nicotinamide adenine dinucleotide phosphate  (cytoplasm)
   Genes: 478749.5.peg.1680 or 478749.5.peg.2157 or 478749.5.peg.23 or 478749.5.peg.3222

36. 4-methyl-3-hydroxy-pentanoyl-ACP hydro-lyase (3HAD4M5), EC 4.2.1.59
   4-methyl-3-hydroxy-pentanoyl-ACP => 4-methyl-trans-pent-2-enoyl-ACP + Water  (cytoplasm)
   Genes: 478749.5.peg.26

37. 3-methylbutanoyl-ACPmalonyl-[acyl-carrier-protein] C-acyltransferase (decarboxylating) (3OAS3M4), EC 2.3.1.41
   3-methylbutanoyl-ACP,isovaleryl-ACP + proton + Malonyl-[acyl-carrier protein] => 5-methyl-3-oxo-hexanoyl-ACP + acyl carrier protein + Carbon dioxide  (cytoplasm)
   Genes: 478749.5.peg.24

38. 5-methyl-3-oxo-hexanoyl-ACPNADP+ oxidoreductase (3OAR5M6), EC 1.1.1.100
   5-methyl-3-oxo-hexanoyl-ACP + proton + Nicotinamide adenine dinucleotide phosphate - reduced <=> 5-methyl-3-hydroxy-hexanoyl-ACP + Nicotinamide adenine dinucleotide phosphate  (cytoplasm)
   Genes: 478749.5.peg.1680 or 478749.5.peg.2157 or 478749.5.peg.23 or 478749.5.peg.3222

39. 5-methyl-3-hydroxy-hexanoyl-ACP hydro-lyase (3HAD5M6), EC 4.2.1.59
   5-methyl-3-hydroxy-hexanoyl-ACP => 5-methyl-trans-hex-2-enoyl-ACP + Water  (cytoplasm)
   Genes: 478749.5.peg.26

40. 4-methyl-3-oxo-hexanoyl-ACPmalonyl-[acyl-carrier-protein] C-acyltransferase (decarboxylating) (3OAS4M3O6), EC 2.3.1.41
   2-methylbutanoyl-ACP,2-methylbutyryl-ACP + proton + Malonyl-[acyl-carrier protein] => 4-methyl-3-oxo-hexanoyl-ACP + acyl carrier protein + Carbon dioxide  (cytoplasm)
   Genes: 478749.5.peg.24

41. 4-methyl-3-oxo-hexanoyl-ACPNADP+ oxidoreductase (3OAR4M6), EC 1.1.1.100
   4-methyl-3-oxo-hexanoyl-ACP + proton + Nicotinamide adenine dinucleotide phosphate - reduced <=> 4-methyl-3-hydroxy-hexanoyl-ACP + Nicotinamide adenine dinucleotide phosphate  (cytoplasm)
   Genes: 478749.5.peg.1680 or 478749.5.peg.2157 or 478749.5.peg.23 or 478749.5.peg.3222

42. 4-methyl-3-hydroxy-hexanoyl-ACP hydro-lyase (3HAD4M6), EC 4.2.1.59
   4-methyl-3-hydroxy-hexanoyl-ACP => 4-methyl-trans-hex-2-enoyl-ACP + Water  (cytoplasm)
   Genes: 478749.5.peg.26

43. 4-methyl-pentanoyl-ACPmalonyl-[acyl-carrier-protein] C-acyltransferase (decarboxylating) (3OAS4M5), EC 2.3.1.41
   4-methyl-pentanoyl-ACP + proton + Malonyl-[acyl-carrier protein] => 6-methyl-3-oxo-heptanoyl-ACP + acyl carrier protein + Carbon dioxide  (cytoplasm)
   Genes: 478749.5.peg.24

44. 6-methyl-3-oxo-heptanoyl-ACPNADP+ oxidoreductase (3OAR6M7), EC 1.1.1.100
   6-methyl-3-oxo-heptanoyl-ACP + proton + Nicotinamide adenine dinucleotide phosphate - reduced <=> 6-methyl-3-hydroxy-heptanoyl-ACP + Nicotinamide adenine dinucleotide phosphate  (cytoplasm)
   Genes: 478749.5.peg.1680 or 478749.5.peg.2157 or 478749.5.peg.23 or 478749.5.peg.3222

45. 6-methyl-3-hydroxy-heptanoyl-ACP hydro-lyase (3HAD6M7), EC 4.2.1.59
   6-methyl-3-hydroxy-heptanoyl-ACP => 6-methyl-trans-hept-2-enoyl-ACP + Water  (cytoplasm)
   Genes: 478749.5.peg.26

46. 4-methyl-hexanoyl-ACPmalonyl-[acyl-carrier-protein] C-acyltransferase (decarboxylating) (3OAS4M6), EC 2.3.1.41
   4-methyl-hexanoyl-ACP + proton + Malonyl-[acyl-carrier protein] => 6-methyl-3-oxo-octanoyl-ACP + acyl carrier protein + Carbon dioxide  (cytoplasm)
   Genes: 478749.5.peg.24

47. 6-methyl-3-oxo-octanoyl-ACPNADP+ oxidoreductase (3OAR6M8), EC 1.1.1.100
   6-methyl-3-oxo-octanoyl-ACP + proton + Nicotinamide adenine dinucleotide phosphate - reduced <=> 6-methyl-3-hydroxy-octanoyl-ACP + Nicotinamide adenine dinucleotide phosphate  (cytoplasm)
   Genes: 478749.5.peg.1680 or 478749.5.peg.2157 or 478749.5.peg.23 or 478749.5.peg.3222

48. 6-methyl-3-hydroxy-octanoyl-ACP hydro-lyase (3HAD6M8), EC 4.2.1.59
   6-methyl-3-hydroxy-octanoyl-ACP => 6-methyl-trans-oct-2-enoyl-ACP + Water  (cytoplasm)
   Genes: 478749.5.peg.26

49. 5-methyl-hexanoyl-ACPmalonyl-[acyl-carrier-protein] C-acyltransferase (decarboxylating) (3OAS5M6), EC 2.3.1.41
   5-methyl-hexanoyl-ACP + proton + Malonyl-[acyl-carrier protein] => 7-methyl-3-oxo-octanoyl-ACP + acyl carrier protein + Carbon dioxide  (cytoplasm)
   Genes: 478749.5.peg.24

50. 7-methyl-3-oxo-octanoyl-ACPNADP+ oxidoreductase (3OAR7M8), EC 1.1.1.100
   7-methyl-3-oxo-octanoyl-ACP + proton + Nicotinamide adenine dinucleotide phosphate - reduced <=> 7-methyl-3-hydroxy-octanoyl-ACP + Nicotinamide adenine dinucleotide phosphate  (cytoplasm)
   Genes: 478749.5.peg.1680 or 478749.5.peg.2157 or 478749.5.peg.23 or 478749.5.peg.3222

51. 7-methyl-3-hydroxy-octanoyl-ACP hydro-lyase (3HAD7M8), EC 4.2.1.59
   7-methyl-3-hydroxy-octanoyl-ACP => 7-methyl-trans-oct-2-enoyl-ACP + Water  (cytoplasm)
   Genes: 478749.5.peg.26

52. 3-oxoacyl-[acyl-carrier-protein] synthase (n-C6:0) (3OAS60), EC 2.3.1.41
   Butyryl-ACP (n-C4:0ACP) + proton + Malonyl-[acyl-carrier protein] => 3-Oxohexanoyl-[acyl-carrier protein] + acyl carrier protein + Carbon dioxide  (cytoplasm)
   Genes: 478749.5.peg.24

53. 3-oxoacyl-[acyl-carrier-protein] reductase (n-C6:0) (3OAR60), EC 1.1.1.100
   3-Oxohexanoyl-[acyl-carrier protein] + proton + Nicotinamide adenine dinucleotide phosphate - reduced <=> (R)-3-Hydroxyhexanoyl-[acyl-carrier protein] + Nicotinamide adenine dinucleotide phosphate  (cytoplasm)
   Genes: 478749.5.peg.1680 or 478749.5.peg.2157 or 478749.5.peg.23 or 478749.5.peg.3222

54. 3-hydroxyacyl-[acyl-carrier-protein] dehydratase (n-C6:0) (3HAD60), EC 4.2.1.59
   (R)-3-Hydroxyhexanoyl-[acyl-carrier protein] => Water + trans-Hex-2-enoyl-[acyl-carrier protein]  (cytoplasm)
   Genes: 478749.5.peg.26

55. 6-methyl-heptanoyl-ACPmalonyl-[acyl-carrier-protein] C-acyltransferase (decarboxylating) (3OAS6M7), EC 2.3.1.41
   6-methyl-heptanoyl-ACP + proton + Malonyl-[acyl-carrier protein] => 8-methyl-3-oxo-nonanoyl-ACP + acyl carrier protein + Carbon dioxide  (cytoplasm)
   Genes: 478749.5.peg.24

56. 8-methyl-3-oxo-nonanoyl-ACPNADP+ oxidoreductase (3OAR8M9), EC 1.1.1.100
   8-methyl-3-oxo-nonanoyl-ACP + proton + Nicotinamide adenine dinucleotide phosphate - reduced <=> 8-methyl-3-hydroxy-nonanoyl-ACP + Nicotinamide adenine dinucleotide phosphate  (cytoplasm)
   Genes: 478749.5.peg.1680 or 478749.5.peg.2157 or 478749.5.peg.23 or 478749.5.peg.3222

57. 8-methyl-3-hydroxy-nonanoyl-ACP hydro-lyase (3HAD8M9), EC 4.2.1.59
   8-methyl-3-hydroxy-nonanoyl-ACP => 8-methyl-trans-non-2-enoyl-ACP + Water  (cytoplasm)
   Genes: 478749.5.peg.26

58. 6-methyl-octanoyl-ACPmalonyl-[acyl-carrier-protein] C-acyltransferase (decarboxylating) (3OAS6M8), EC 2.3.1.41
   6-methyl-octanoyl-ACP + proton + Malonyl-[acyl-carrier protein] => 8-methyl-3-oxo-decanoyl-ACP + acyl carrier protein + Carbon dioxide  (cytoplasm)
   Genes: 478749.5.peg.24

59. 8-methyl-3-oxo-decanoyl-ACPNADP+ oxidoreductase (3OAR8M10), EC 1.1.1.100
   8-methyl-3-oxo-decanoyl-ACP + proton + Nicotinamide adenine dinucleotide phosphate - reduced <=> 8-methyl-3-hydroxy-decanoyl-ACP + Nicotinamide adenine dinucleotide phosphate  (cytoplasm)
   Genes: 478749.5.peg.1680 or 478749.5.peg.2157 or 478749.5.peg.23 or 478749.5.peg.3222

60. 8-methyl-3-hydroxy-decanoyl-ACP hydro-lyase (3HAD8M10), EC 4.2.1.59
   8-methyl-3-hydroxy-decanoyl-ACP => 8-methyl-trans-dec-2-enoyl-ACP + Water  (cytoplasm)
   Genes: 478749.5.peg.26

61. 7-methyl-octanoyl-ACPmalonyl-[acyl-carrier-protein] C-acyltransferase (decarboxylating) (3OAS7M8), EC 2.3.1.41
   7-methyl-octanoyl-ACP + proton + Malonyl-[acyl-carrier protein] => 9-methyl-3-oxo-decanoyl-ACP + acyl carrier protein + Carbon dioxide  (cytoplasm)
   Genes: 478749.5.peg.24

62. 9-methyl-3-oxo-decanoyl-ACPNADP+ oxidoreductase (3OAR9M10), EC 1.1.1.100
   9-methyl-3-oxo-decanoyl-ACP + proton + Nicotinamide adenine dinucleotide phosphate - reduced <=> 9-methyl-3-hydroxy-decanoyl-ACP + Nicotinamide adenine dinucleotide phosphate  (cytoplasm)
   Genes: 478749.5.peg.1680 or 478749.5.peg.2157 or 478749.5.peg.23 or 478749.5.peg.3222

63. 9-methyl-3-hydroxy-decanoyl-ACP hydro-lyase (3HAD9M10), EC 4.2.1.59
   9-methyl-3-hydroxy-decanoyl-ACP => 9-methyl-trans-dec-2-enoyl-ACP + Water  (cytoplasm)
   Genes: 478749.5.peg.26

64. 3-oxoacyl-[acyl-carrier-protein] synthase (n-C8:0) (3OAS80), EC 2.3.1.41
   proton + Hexanoyl-ACP (n-C6:0ACP) + Malonyl-[acyl-carrier protein] => 3-Oxooctanoyl-[acyl-carrier protein] + acyl carrier protein + Carbon dioxide  (cytoplasm)
   Genes: 478749.5.peg.24

65. 3-oxoacyl-[acyl-carrier-protein] reductase (n-C8:0) (3OAR80), EC 1.1.1.100
   3-Oxooctanoyl-[acyl-carrier protein] + proton + Nicotinamide adenine dinucleotide phosphate - reduced <=> (R)-3-Hydroxyoctanoyl-[acyl-carrier protein] + Nicotinamide adenine dinucleotide phosphate  (cytoplasm)
   Genes: 478749.5.peg.1680 or 478749.5.peg.2157 or 478749.5.peg.23 or 478749.5.peg.3222

66. 3-hydroxyacyl-[acyl-carrier-protein] dehydratase (n-C8:0) (3HAD80), EC 4.2.1.59
   (R)-3-Hydroxyoctanoyl-[acyl-carrier protein] => Water + trans-Oct-2-enoyl-[acyl-carrier protein]  (cytoplasm)
   Genes: 478749.5.peg.26

67. 8-methyl-decanoyl-ACPmalonyl-[acyl-carrier-protein] C-acyltransferase (decarboxylating) (3OAS8M10), EC 2.3.1.41
   8-methyl-decanoyl-ACP + proton + Malonyl-[acyl-carrier protein] => 10-methyl-3-oxo-dodecanoyl-ACP + acyl carrier protein + Carbon dioxide  (cytoplasm)
   Genes: 478749.5.peg.24

68. 10-methyl-3-oxo-dodecanoyl-ACPNADP+ oxidoreductase (3OAR10M12), EC 1.1.1.100
   10-methyl-3-oxo-dodecanoyl-ACP + proton + Nicotinamide adenine dinucleotide phosphate - reduced <=> 10-methyl-3-hydroxy-dodecanoyl-ACP + Nicotinamide adenine dinucleotide phosphate  (cytoplasm)
   Genes: 478749.5.peg.1680 or 478749.5.peg.2157 or 478749.5.peg.23 or 478749.5.peg.3222

69. 10-methyl-3-hydroxy-dodecanoyl-ACP hydro-lyase (3HAD10M12), EC 4.2.1.59
   10-methyl-3-hydroxy-dodecanoyl-ACP => 10-methyl-trans-dodec-2-enoyl-ACP + Water  (cytoplasm)
   Genes: 478749.5.peg.26

70. 8-methyl-nonanoyl-ACPmalonyl-[acyl-carrier-protein] C-acyltransferase (decarboxylating) (3OAS8M9), EC 2.3.1.41
   8-methyl-nonanoyl-ACP + proton + Malonyl-[acyl-carrier protein] => 10-methyl-3-oxo-undecanoyl-ACP + acyl carrier protein + Carbon dioxide  (cytoplasm)
   Genes: 478749.5.peg.24

71. 10-methyl-3-oxo-undecanoyl-ACPNADP+ oxidoreductase (3OAR10M11), EC 1.1.1.100
   10-methyl-3-oxo-undecanoyl-ACP + proton + Nicotinamide adenine dinucleotide phosphate - reduced <=> 10-methyl-3-hydroxy-undecanoyl-ACP + Nicotinamide adenine dinucleotide phosphate  (cytoplasm)
   Genes: 478749.5.peg.1680 or 478749.5.peg.2157 or 478749.5.peg.23 or 478749.5.peg.3222

72. 10-methyl-3-hydroxy-undecanoyl-ACP hydro-lyase (3HAD10M11), EC 4.2.1.59
   10-methyl-3-hydroxy-undecanoyl-ACP => 10-methyl-trans-undec-2-enoyl-ACP + Water  (cytoplasm)
   Genes: 478749.5.peg.26

73. 9-methyl-decanoyl-ACPmalonyl-[acyl-carrier-protein] C-acyltransferase (decarboxylating) (3OAS9M10), EC 2.3.1.41
   9-methyl-decanoyl-ACP + proton + Malonyl-[acyl-carrier protein] => 11-methyl-3-oxo-dodecanoyl-ACP + acyl carrier protein + Carbon dioxide  (cytoplasm)
   Genes: 478749.5.peg.24

74. 11-methyl-3-oxo-dodecanoyl-ACPNADP+ oxidoreductase (3OAR11M12), EC 1.1.1.100
   11-methyl-3-oxo-dodecanoyl-ACP + proton + Nicotinamide adenine dinucleotide phosphate - reduced <=> 11-methyl-3-hydroxy-dodecanoyl-ACP + Nicotinamide adenine dinucleotide phosphate  (cytoplasm)
   Genes: 478749.5.peg.1680 or 478749.5.peg.2157 or 478749.5.peg.23 or 478749.5.peg.3222

75. 11-methyl-3-hydroxy-dodecanoyl-ACP hydro-lyase (3HAD11M12), EC 4.2.1.59
   11-methyl-3-hydroxy-dodecanoyl-ACP => 11-methyl-trans-dodec-2-enoyl-ACP + Water  (cytoplasm)
   Genes: 478749.5.peg.26

76. fatty-acid--CoA ligase (tetradecanoate) (FACOAL140)
   ATP + Coenzyme A + tetradecanoate (n-C14:0) <=> AMP + Diphosphate + Tetradecanoyl-CoA (n-C14:0CoA)  (cytoplasm)
   Genes: 478749.5.peg.2410 or 478749.5.peg.2761 or 478749.5.peg.3359 or 478749.5.peg.3792

77. C160 Fatty Acid Activation (FACOAL160i), EC 6.2.1.3
   ATP + Coenzyme A + Hexadecanoate (n-C16:0) => AMP + Palmitoyl-CoA (n-C16:0CoA) + Diphosphate  (cytoplasm)
   Genes: 478749.5.peg.2410 or 478749.5.peg.2761 or 478749.5.peg.3359 or 478749.5.peg.3792

78. Fatty-Acid- Coenzyme A Ligase (Hexadecenoate) (FACOAL161)
   ATP + Coenzyme A + Hexadecenoate (n-C16:1) <=> AMP + Hexadecenoyl-CoA (n-C16:1CoA) + Diphosphate  (cytoplasm)
   Genes: 478749.5.peg.2410 or 478749.5.peg.2761 or 478749.5.peg.3359 or 478749.5.peg.3792

79. C180 Fatty Acid Activation (FACOAL180i), EC 6.2.1.3
   ATP + Coenzyme A + octadecanoate (n-C18:0) => AMP + Diphosphate + Stearoyl-CoA (n-C18:0CoA)  (cytoplasm)
   Genes: 478749.5.peg.2410 or 478749.5.peg.2761 or 478749.5.peg.3359 or 478749.5.peg.3792

80. C181 Fatty Acid Activation (FACOAL181i), EC 6.2.1.3
   ATP + Coenzyme A + octadecenoate (n-C18:1) => AMP + Octadecenoyl-CoA (n-C18:1CoA) + Diphosphate  (cytoplasm)
   Genes: 478749.5.peg.2410 or 478749.5.peg.2761 or 478749.5.peg.3359 or 478749.5.peg.3792

81. fatty-acid--CoA ligase (ANTEISO15) (FACOALAI15), EC 6.2.1.3
   ATP + Coenzyme A + Fatty acid (Anteiso-C15:0) <=> fa4coa,Anteiso-C15:0 CoA Anteisopentadecanoyl-CoA + AMP + Diphosphate  (cytoplasm)
   Genes: 478749.5.peg.2410 or 478749.5.peg.2761 or 478749.5.peg.3359 or 478749.5.peg.3792

82. fatty-acid--CoA ligase (ANTEISO17) (FACOALAI17), EC 6.2.1.3
   ATP + Coenzyme A + Fatty acid (Anteiso-C17:0) <=> fa12coa,Anteiso-C17:0 CoA Anteisoheptadecanoyl-CoA + AMP + Diphosphate  (cytoplasm)
   Genes: 478749.5.peg.2410 or 478749.5.peg.2761 or 478749.5.peg.3359 or 478749.5.peg.3792

83. fatty-acid--CoA ligase (ISO14) (FACOALI14), EC 6.2.1.3
   ATP + Coenzyme A + Fatty acid (Iso-C14:0) <=> AMP + fa1coa,Iso-C14:0 CoA Isotetradecanoyl-CoA + Diphosphate  (cytoplasm)
   Genes: 478749.5.peg.2410 or 478749.5.peg.2761 or 478749.5.peg.3359 or 478749.5.peg.3792

84. fatty-acid--CoA ligase (ISO15) (FACOALI15), EC 6.2.1.3
   ATP + Coenzyme A + Fatty acid (Iso-C15:0) <=> AMP + fa3coa,Iso-C15:0 CoA Isopentadecanoyl-CoA + Diphosphate  (cytoplasm)
   Genes: 478749.5.peg.2410 or 478749.5.peg.2761 or 478749.5.peg.3359 or 478749.5.peg.3792

85. fatty-acid--CoA ligase (ISO16) (FACOALI16), EC 6.2.1.3
   ATP + Coenzyme A + Fatty acid (iso-C16:0) <=> AMP + fa6coa,Iso-C16:0 CoA Isohexadecanoyl-CoA + Diphosphate  (cytoplasm)
   Genes: 478749.5.peg.2410 or 478749.5.peg.2761 or 478749.5.peg.3359 or 478749.5.peg.3792

86. fatty-acid--CoA ligase (ISO17) (FACOALI17), EC 6.2.1.3
   ATP + Coenzyme A + Fatty acid (Iso-C17:0) <=> AMP + fa11coa, Iso-C17:0 CoA Isoheptadecanoyl-CoA + Diphosphate  (cytoplasm)
   Genes: 478749.5.peg.2410 or 478749.5.peg.2761 or 478749.5.peg.3359 or 478749.5.peg.3792

87. beta-ketoacyl-ACP synthase (KAS14), EC 2.3.1.41
   Acetyl-ACP + proton + Malonyl-[acyl-carrier protein] => acyl carrier protein + Acetoacetyl-ACP + Carbon dioxide  (cytoplasm)
   Genes: 478749.5.peg.24

88. 3-oxoacyl-[acyl-carrier-protein] reductase (n-C4:0) (3OAR40), EC 1.1.1.100
   Acetoacetyl-ACP + proton + Nicotinamide adenine dinucleotide phosphate - reduced <=> (3R)-3-Hydroxyacyl-[acyl-carrier protein] + Nicotinamide adenine dinucleotide phosphate  (cytoplasm)
   Genes: 478749.5.peg.1680 or 478749.5.peg.2157 or 478749.5.peg.23 or 478749.5.peg.3222

89. 3-hydroxyacyl-[acyl-carrier-protein] dehydratase (n-C4:0) (3HAD40), EC 4.2.1.59
   (3R)-3-Hydroxyacyl-[acyl-carrier protein] => But-2-enoyl-[acyl-carrier protein] + Water  (cytoplasm)
   Genes: 478749.5.peg.26

Genes: 478749.5.peg.26, 478749.5.peg.1680, 478749.5.peg.2157, 478749.5.peg.23, 478749.5.peg.3222, 478749.5.peg.24, 478749.5.peg.2410, 478749.5.peg.2761, 478749.5.peg.3359, 478749.5.peg.3792